Path2Models BMID000000140487: Biotin metabolism
Organism: Chlamydomonas reinhardtii
14 reactions and 11 genes.
The model assigns no subsystems; reactions are grouped by the KEGG pathway of their KEGG reaction, so a group may be only a fragment of its pathway. Arrows are two-way because the pipeline did not curate directions.

reaction | equation | compartment | EC | gene rule | PMID
MNXR48741_i: Biotinyl-5'-AMP:apo-[carboxylase] ligase (AMP-forming) | H(+) + AMP + Holo-[carboxylase] <-> biotinyl-5'-AMP + Apo-[carboxylase] | intracellular | 6.3.4.10, 6.3.4.11, 6.3.4.15, 6.3.4.9 | CHLRE_09g406000v5 or CHLRE_12g508852v5 | -
MNXR934_i: biotin:CoA ligase (AMP-forming) | H(+) + ATP + biotin <-> diphosphate(3-) + biotinyl-5'-AMP | intracellular | 6.2.1.11, 6.3.4.10, 6.3.4.11, 6.3.4.15, 6.3.4.9 | CHLRE_09g406000v5 or CHLRE_12g508852v5 | -
MNXR59220_i: dethiobiotin:sulfur sulfurtransferase | 2 H(+) + dethiobiotin(1-) + 2 S-adenosyl-L-methionine + 2 e(-) + a sulfur acceptor <-> biotin + 2 5'-deoxyadenosine + 2 L-methionine zwitterion | intracellular | 2.8.1.6 | CHLRE_06g261150v5 | -
MNXR61368_i: 3-hydroxyglutaryl-[acp]-methyl-ester:NADP+ oxidoreductase | H(+) + NADPH + 3-Ketoglutaryl-[acp] methyl ester <-> NADP(+) + 3-Hydroxyglutaryl-[acp] methyl ester | intracellular | 1.1.1.100 | CHLRE_03g172000v5 or CHLRE_03g213313v5 | -
MNXR61369_i: 3-hydroxyglutaryl-[acp]-methyl-ester hydro-lyase | H2O + Enoylglutaryl-[acp] methyl ester <-> 3-Hydroxyglutaryl-[acp] methyl ester | intracellular | 4.2.1.59 | CHLRE_03g208050v5 | -
MNXR61370_i: glutaryl-[acp]-methyl-ester:NADP+ oxidoreductase | H(+) + NADPH + Enoylglutaryl-[acp] methyl ester <-> NADP(+) + Glutaryl-[acp] methyl ester | intracellular | 1.3.1.10 | CHLRE_06g294950v5 | -
MNXR61371_i: glutaryl-[acp]-methyl-ester:malonyl-[acyl-carrier protein] C-acyltransferase (decarboxylating) | CO(2) + holo-[acyl-carrier protein] + 3-Ketopimeloyl-[acp] methyl ester <-> carboxyacetyl-[acyl-carrier protein] + Glutaryl-[acp] methyl ester | intracellular | 2.3.1.179, 2.3.1.41 | CHLRE_10g438050v5 or CHLRE_07g335300v5 | -
MNXR61367_i: malonyl-[acyl-carrier protein]-methyl-ester:malonyl-[acyl-carrier protein] C-acyltransferase | CO(2) + holo-[acyl-carrier protein] + 3-Ketoglutaryl-[acp] methyl ester <-> carboxyacetyl-[acyl-carrier protein] + Malonyl-[acp] methyl ester | intracellular | 2.3.1.179, 2.3.1.41 | CHLRE_10g438050v5 or CHLRE_07g335300v5 | -
MNXR61372_i: 3-hydroxypimeloyl-[acp]-methyl-ester:NADP+ oxidoreductase | H(+) + NADPH + 3-Ketopimeloyl-[acp] methyl ester <-> NADP(+) + 3-Hydroxypimeloyl-[acp] methyl ester | intracellular | 1.1.1.100 | CHLRE_03g172000v5 or CHLRE_03g213313v5 | -
MNXR61373_i: 3-hydroxypimeloyl-[acp]-methyl-ester hydro-lyase | H2O + Enoylpimeloyl-[acp] methyl ester <-> 3-Hydroxypimeloyl-[acp] methyl ester | intracellular | 4.2.1.59 | CHLRE_03g208050v5 | -
MNXR61374_i: pimelyl-[acyl-carrier protein]-methyl-ester:NADP+ oxidoreductase | H(+) + NADPH + Enoylpimeloyl-[acp] methyl ester <-> Pimelyl-[acyl-carrier protein] methyl ester + NADP(+) | intracellular | 1.3.1.10 | CHLRE_06g294950v5 | -
MNXR700_i: S-Adenosyl-L-methionine:8-amino-7-oxononanoate aminotransferase | 8-amino-7-oxononanoic acid zwitterion + S-adenosyl-L-methionine <-> 7,8-diaminononanoate cation + S-adenosyl-4-methylthio-2-oxobutanoate | intracellular | 2.6.1.62 | CHLRE_06g277200v5 | -
MNXR733_i: 6-Carboxyhexanoyl-CoA:L-alanine C-carboxyhexanoyltransferase (decarboxylating) | H(+) + L-alanine zwitterion + pimeloyl-CoA(5-) <-> 8-amino-7-oxononanoic acid zwitterion + CoA + CO(2) | intracellular | 2.3.1.47 | CHLRE_17g733650v5 | -
MNXR61376_i: RXN-11484.c | 8-amino-7-oxononanoic acid zwitterion + CO(2) + holo-[acyl-carrier protein] <-> Pimelyl-[acyl-carrier protein] + L-alanine zwitterion | intracellular | 2.3.1.47 | CHLRE_17g733650v5 | -